Organism: Nocardioides marinisabuli. Proteins placed by automatic annotation (unreviewed entries).

Other members. Genes: lspA (BKA08_002768, A0A7Y9F2Q8)

Pathway: lipoprotein biosynthesis (signal peptide cleavage) (protein modification) in Nocardioides marinisabuli.
